Pyrimidine degradation in Echinicola vietnamensis DSM 17526

Genome GCF_000325705.1 (Bacteroidota); 6 of 7 orthologous groups present.

- SsuD, Pyrimidine monooxygenase RutA (COG2141; EC 1.14.99.46): ECHVI_RS01070 (WP_041739250.1, 341 aa)
- PncA, Ureidoacrylate amidohydrolase (COG1335; EC 3.5.1.110): ECHVI_RS14225 (WP_015266705.1, 205 aa), ECHVI_RS16275 (WP_015267112.1, 186 aa)
- RidA, Enamine deaminase RidA (COG0251; EC 3.5.99.10): ECHVI_RS06475 (WP_015265162.1, 127 aa), ECHVI_RS10220 (WP_015265902.1, 153 aa)
- NfnB, Malonic semialdehyde reductase (COG0778; EC 1.1.1.298): ECHVI_RS04315 (WP_015264731.1, 215 aa), ECHVI_RS06015 (WP_015265070.1, 201 aa)
- YdfG, 3-hydroxy acid dehydrogenase (COG4221; 1.1.1.298;EC 1.1.1.381): ECHVI_RS08925 (WP_015265641.1, 252 aa), ECHVI_RS09765 (WP_015265807.1, 226 aa), ECHVI_RS10365 (WP_015265929.1, 234 aa)
- RutF, NADH-flavin reductase (COG1853; EC 1.5.1.42): ECHVI_RS12185 (WP_015266300.1, 297 aa)
Not found in this genome: UraA (COG2233)
